Organism: Thermococcus indicus. Proteins placed by automatic annotation (unreviewed entries).

Sub-pathway: protein N(6)-(lipoyl)lysine from lipoate
Step 1 of 2: lipoate--protein ligase (EC 6.3.1.20). Genes: FH039_05750 (A0A4Y5SMJ6)
  L-lysyl-[lipoyl-carrier protein] + (R)-lipoate + ATP = N(6)-[(R)-lipoyl]-L-lysyl-[lipoyl-carrier protein] + AMP + diphosphate + H(+) [RHEA:49288]

Pathway: protein lipoylation via exogenous pathway (protein modification) in Thermococcus indicus.
